beta-Alanine metabolism - Qipengyuania flava
KEGG pathway efv00410
Organism: Qipengyuania flava (Prokaryotes > Bacteria > Alphaproteobacteria > Qipengyuania)
The steps and any description are KEGG's general ones. This genome's genes are matched to them by orthology.
Class: Metabolism > Metabolism of other amino acids

[Reactions]
- Propenoyl-CoA <=> 3-Hydroxypropionyl-CoA. 3-Hydroxypropionyl-CoA <=> Propenoyl-CoA + H2O (R03045, EC 4.2.1.17). Catalysed by enoyl-CoA hydratase: CHH26_13630.
- 3-Oxopropanoate => Acetyl-CoA. 3-Oxopropanoate + CoA + NAD+ <=> Acetyl-CoA + CO2 + NADH + H+ (R00705, EC 1.2.1.18, 1.2.1.27). Catalysed by malonate-semialdehyde dehydrogenase (acetylating) / methylmalonate-semialdehyde dehydrogenase: mmsA (CHH26_13595).
- 3-Oxopropanoate => Acetyl-CoA. 3-Oxopropanoate + CoA + NADP+ <=> Acetyl-CoA + CO2 + NADPH + H+ (R00706, EC 1.2.1.18). Catalysed by malonate-semialdehyde dehydrogenase (acetylating) / methylmalonate-semialdehyde dehydrogenase: mmsA.
- beta-Alanine => Pantothenate. ATP + (R)-Pantoate + beta-Alanine <=> AMP + Diphosphate + Pantothenate (R02473, EC 6.3.2.1). Catalysed by pantoate--beta-alanine ligase: CHH26_01590.
- 3-Aminopropanal => beta-Alanine. 3-Aminopropanal + NAD+ + H2O <=> beta-Alanine + NADH + H+ (R00904, EC 1.2.1.3). Catalysed by aldehyde dehydrogenase (NAD+): CHH26_14825.
- 4-Aminobutyraldehyde => 4-Aminobutanoate. 4-Aminobutyraldehyde + NAD+ + H2O <=> 4-Aminobutanoate + NADH + H+ (R02549, EC 1.2.1.3). Catalysed by aldehyde dehydrogenase (NAD+): CHH26_14825.
